XMP biosynthesis via de novo pathway in Penicillium freii

Class: Purine metabolism. Proteins placed by automatic annotation (unreviewed entries).

Sub-pathway: XMP from IMP
Step 1 of 1: IMP dehydrogenase (EC 1.1.1.205). Genes: ACN42_g3215 (A0A117NQG3), ACN42_g5481 (A0A124GRL5)
  IMP + NAD(+) + H2O = XMP + NADH + H(+) [RHEA:11708]
